Exchange and demand reactions in Janibacter corallicola NBRC 107790
Subsystem of EMBL GEMs Janibacter corallicola NBRC 107790, a genome-scale metabolic model of Janibacter corallicola NBRC 107790. It holds 134 reactions.

Boundary reactions, extracellular space, both ways: D-Glucose; H2O; H+; 2-Phosphoglycolate; L-Leucine; 4-Aminobenzoate; L-Alanine; Chloride; 5-Dehydro-D-gluconate; L-Arabinose; L Arabinitol; Acetoacetate; Acetaldehyde; N-Acetyl-D-glucosamine; Acetate; Choline; Phosphate; R Acetoin; Acetyl-cystine-bimane; Adenosine; Inosine; Ammonium; L-Asparagine; D-Alanine; L-Glutamine; Glycine; L-Threonine; L-Arginine; Cys-Gly; Maltose; N-Acetyl-D-glucosamine(anhydrous)N-Acetylmuramic acid; Fe3+; L-Lysine; Ornithine; Arsenite; Arsenate; Potassium; L-Proline; Methanol; Bimane; Butanol; Butyrate (n-C4:0); Benzoate; Calcium; Catechol; Magnesium; Mn2+; Co2+; Zinc; Succinate; Formate; Oxalate; CO2; L-Carnitine; Cytosine; Cu2+; Cu+; O2; L-Glutamate; Cytidine; Diacetyl; Deoxyadenosine; Decanoate (n-C10:0); Deoxycytidine; D-Serine; D-Galacturonate; Hexadecanoate (n-C16:0); Octadecenoate (n-C18:1); Ethanol; H2; Formaldehyde; Fe2+; Enterochelin; Ferulate; Folate; D-Glucose 1-phosphate; D-Galactose; Beta D-Galactose; D-Glucosamine; Reduced glutathione; D-Gluconate; D Gluconate; D-Glucuronate; D-Glutamate; Glycine betaine; Glycogen; Glycerol; Guanosine; Guanine; Hydrogen sulfide; Hexanesulfonate; L-Histidine; 4-Hydroxyphenylacetate; Hypoxanthine; Taurine; Isobutyrate; Indole 3 acetaldehyde; L-Isoleucine; Maltoheptaose; Molybdate; Undecaprenyl-diphospho-N-acetylmuramoyl-(N-acetylglucosamine)-L-ala-D-glu-meso-2,6-diaminopimeloyl-D-ala-D-ala; Nitrite; Nitrate; Uridine; Undecaprenyl diphosphate galactose-rhamnose-mannose-abequose-acetyl; Octanoate (n-C8:0); Phenylacetaldehyde; Phenylacetic acid; Phthiocerol dimycocerosate A (Mtb); (R)-Pantothenate; Propionate (n-C3:0); L-Prolinylglycine; Putrescine; P-methyltoluene; Pyruvate; Sulfate; Urate; L-Valine; Spermidine; Urea; D-Ribose; Shikimate; Sulfur; Thiamin; Thymidine; Toluene; Trehalose; Tetradecenoate (n-C14:1); Uracil; Vanillin; Xanthosine.
Boundary reactions, cytosol, leaves the system: Bis-molybdopterin guanine dinucleotide; Heme O; Siroheme.